Urate degradation in Paenibacillus oryzisoli

Class: Purine metabolism. Proteins placed by automatic annotation (unreviewed entries).

Sub-pathway: (S)-allantoin from urate
Step 3 of 3: 2-oxo-4-hydroxy-4-carboxy-5-ureidoimidazoline decarboxylase (EC 4.1.1.97). Genes: A8708_16335 (A0A197ZX77)
  5-hydroxy-2-oxo-4-ureido-2,5-dihydro-1H-imidazole-5-carboxylate + H(+) = (S)-allantoin + CO2 [RHEA:26301]
